# Glycerophospholipid metabolism - Aspergillus puulaauensis
KEGG pathway apuu00564
Organism: Aspergillus puulaauensis (Eukaryotes > Fungi > Ascomycetes > Eurotiomycetes)
The steps and any description are KEGG's general ones. This genome's genes are matched to them by orthology.
Class: Metabolism > Lipid metabolism

## Phosphatidylcholine (PC) biosynthesis, PE => PC (module M00091, complete in this genome)
1) Phosphatidylethanolamine => Phosphatidyl-N-methylethanolamine. S-Adenosyl-L-methionine + Phosphatidylethanolamine <=> S-Adenosyl-L-homocysteine + Phosphatidyl-N-methylethanolamine (R02056, EC 2.1.1.17). Catalysed by phosphatidylethanolamine/phosphatidyl-N-methylethanolamine N-methyltransferase: OPI3 (APUU_50327S); phosphatidylethanolamine N-methyltransferase: CHO2 (APUU_20454A).
2) Phosphatidyl-N-methylethanolamine => Phosphatidyl-N-dimethylethanolamine. S-Adenosyl-L-methionine + Phosphatidyl-N-methylethanolamine <=> S-Adenosyl-L-homocysteine + Phosphatidyl-N-dimethylethanolamine (R03424, EC 2.1.1.71). Catalysed by phosphatidylethanolamine/phosphatidyl-N-methylethanolamine N-methyltransferase: OPI3.
3) Phosphatidyl-N-dimethylethanolamine => Phosphatidylcholine. S-Adenosyl-L-methionine + Phosphatidyl-N-dimethylethanolamine <=> S-Adenosyl-L-homocysteine + Phosphatidylcholine (R01320, EC 2.1.1.71). Catalysed by phosphatidylethanolamine/phosphatidyl-N-methylethanolamine N-methyltransferase: OPI3.

## Phosphatidylethanolamine (PE) biosynthesis, ethanolamine => PE (module M00092, complete in this genome)
1) Ethanolamine => Ethanolamine phosphate. ATP + Ethanolamine <=> ADP + Ethanolamine phosphate (R01468, EC 2.7.1.82). Catalysed by ethanolamine kinase: APUU_50613S.
2) Ethanolamine phosphate => CDP-ethanolamine. CTP + Ethanolamine phosphate <=> Diphosphate + CDP-ethanolamine (R02038, EC 2.7.7.14). Catalysed by ethanolamine-phosphate cytidylyltransferase: APUU_70468S.
3) CDP-ethanolamine => Phosphatidylethanolamine. CDP-ethanolamine + 1,2-Diacyl-sn-glycerol <=> CMP + Phosphatidylethanolamine (R02057, EC 2.7.8.1). Catalysed by ethanolaminephosphotransferase: APUU_21722S, APUU_31115S.

## Phosphatidylethanolamine (PE) biosynthesis, PA => PS => PE (module M00093, complete in this genome)
1) Phosphatidate => CDP-diacylglycerol. CTP + Phosphatidate <=> Diphosphate + CDP-diacylglycerol (R01799, EC 2.7.7.41). Catalysed by phosphatidate cytidylyltransferase: APUU_41279S.
2) CDP-diacylglycerol => Phosphatidylserine. CDP-diacylglycerol + L-Serine <=> CMP + Phosphatidylserine (R01800, EC 2.7.8.8). Catalysed by CDP-diacylglycerol---serine O-phosphatidyltransferase: CHO1 (APUU_41037A).
3) Phosphatidylserine => Phosphatidylethanolamine. Phosphatidylserine <=> Phosphatidylethanolamine + CO2 (R02055, EC 4.1.1.65). Catalysed by phosphatidylserine decarboxylase: APUU_20318A, APUU_22126S, APUU_30310S, PSD1 (APUU_50891A).

## Phosphatidylcholine (PC) biosynthesis, choline => PC (module M00090, partly present)
1) Choline => Choline phosphate. ATP + Choline <=> ADP + Choline phosphate (R01021, EC 2.7.1.32). Catalysed by choline kinase: APUU_50114A, APUU_50866S.
2) Choline phosphate => CDP-choline. CTP + Choline phosphate <=> Diphosphate + CDP-choline (R01890, EC 2.7.7.15). Catalysed by choline-phosphate cytidylyltransferase: APUU_50350S.
3) CDP-choline => Phosphatidylcholine. Reaction R01321. No gene is listed for this step.

## Further reactions
* Phosphatidylcholine => Phosphatidate. Phosphatidylcholine + H2O <=> Phosphatidate + Choline (R01310, EC 3.1.4.4). Catalysed by phospholipase D1/2: APUU_20377S, SPO14 (APUU_31482A), APUU_70242A.
* Phosphatidate => 1,2-Diacyl-sn-glycerol. Phosphatidate + H2O <=> 1,2-Diacyl-sn-glycerol + Orthophosphate (R02239, EC 3.1.3.4). Catalysed by phosphatidate phosphatase LPIN: APUU_51026S; diacylglycerol diphosphate phosphatase / phosphatidate phosphatase: APUU_20926A, APUU_21451A.
* 1,2-Diacyl-sn-glycerol => Phosphatidate. CTP + 1,2-Diacyl-sn-glycerol <=> CDP + Phosphatidate (R09944, EC 2.7.1.174). Catalysed by diacylglycerol kinase (CTP): APUU_30355S.
* Phosphatidylcholine => Choline phosphate + 1,2-Diacyl-sn-glycerol. Phosphatidylcholine + H2O <=> 1,2-Diacyl-sn-glycerol + Choline phosphate (R01312, EC 3.1.4.3). Catalysed by phospholipase C: APUU_61019S.
* Phosphatidylcholine => 1-Acyl-sn-glycero-3-phosphocholine. Phosphatidylcholine + H2O <=> 1-Acyl-sn-glycero-3-phosphocholine + Fatty acid (R01315, EC 3.1.1.4). Catalysed by TAG lipase / steryl ester hydrolase / phospholipase A2 / LPA acyltransferase: APUU_21402A; cytosolic phospholipase A2: APUU_51149S.
* 1-Acyl-sn-glycero-3-phosphocholine => Phosphatidylcholine. Acyl-CoA + 1-Acyl-sn-glycero-3-phosphocholine <=> CoA + Phosphatidylcholine (R01318, EC 2.3.1.23). Catalysed by lysophospholipid acyltransferase: ALE1 (APUU_10754S).
* 1-Acyl-sn-glycero-3-phosphocholine => sn-Glycero-3-phosphocholine. 1-Acyl-sn-glycero-3-phosphocholine + H2O <=> sn-Glycero-3-phosphocholine + Fatty acid (R02746, EC 3.1.1.5). Catalysed by lysophospholipid hydrolase: NTE1 (APUU_80843S).
* sn-Glycero-3-phosphocholine => sn-Glycerol 3-phosphate + Choline. sn-Glycero-3-phosphocholine + H2O <=> Choline + sn-Glycerol 3-phosphate (R01030, EC 3.1.4.46). Catalysed by glycerophosphoryl diester phosphodiesterase: APUU_11565S; glycerophosphodiester phosphodiesterase: GDE1 (APUU_12015A).
* sn-Glycerol 3-phosphate <=> Glycerone phosphate. sn-Glycerol 3-phosphate + NAD+ <=> Glycerone phosphate + NADH + H+ (R00842, EC 1.1.1.8). Catalysed by glycerol-3-phosphate dehydrogenase (NAD+): GPD1 (APUU_11749A).
* Acylglycerone phosphate => 1-Acyl-sn-glycerol 3-phosphate. 1-Acyl-sn-glycerol 3-phosphate + NADP+ <=> Acylglycerone phosphate + NADPH + H+ (R02756, EC 1.1.1.101). Catalysed by 1-acylglycerone phosphate reductase: RED1 (APUU_10528S), APUU_80661S.
* 1-Acyl-sn-glycerol 3-phosphate => Phosphatidate. Phosphatidate + CoA <=> 1-Acyl-sn-glycerol 3-phosphate + Acyl-CoA (R02241, EC 2.3.1.51). Catalysed by lysophosphatidate acyltransferase: SLC1 (APUU_51070S); lysophospholipid acyltransferase: ALE1; TAG lipase / steryl ester hydrolase / phospholipase A2 / LPA acyltransferase: APUU_21402A; 1-acylglycerol-3-phosphate O-acyltransferase: APUU_51314S.
* sn-Glycerol 3-phosphate <=> Glycerone phosphate. sn-Glycerol 3-phosphate + FAD <=> Glycerone phosphate + FADH2 (R00848, EC 1.1.5.3). Catalysed by glycerol-3-phosphate dehydrogenase: GUT2 (APUU_50303S).
* sn-Glycerol 3-phosphate => 1-Acyl-sn-glycerol 3-phosphate. sn-Glycerol 3-phosphate + Acyl-CoA <=> 1-Acyl-sn-glycerol 3-phosphate + CoA (R00851, EC 2.3.1.15). Catalysed by glycerol-3-phosphate O-acyltransferase / dihydroxyacetone phosphate acyltransferase: APUU_40958S.
* 2-Acyl-sn-glycero-3-phosphocholine => sn-Glycero-3-phosphocholine. 2-Acyl-sn-glycero-3-phosphocholine + H2O <=> sn-Glycero-3-phosphocholine + Fatty acid (R02747, EC 3.1.1.5). Catalysed by lysophospholipid hydrolase: NTE1.
* Phosphatidylethanolamine => Phosphatidate. Phosphatidylethanolamine + H2O <=> Ethanolamine + Phosphatidate (R02051, EC 3.1.4.4). Catalysed by phospholipase D1/2: APUU_20377S, SPO14, APUU_70242A.
* Phosphatidylethanolamine => Ethanolamine phosphate + 1,2-Diacyl-sn-glycerol. Phosphatidylethanolamine + H2O <=> 1,2-Diacyl-sn-glycerol + Ethanolamine phosphate (R02052, EC 3.1.4.3). Catalysed by phospholipase C: APUU_61019S.
* Phosphatidylethanolamine => 1-Acyl-sn-glycero-3-phosphoethanolamine. Phosphatidylethanolamine + H2O <=> 1-Acyl-sn-glycero-3-phosphoethanolamine + Fatty acid (R02053, EC 3.1.1.4). Catalysed by TAG lipase / steryl ester hydrolase / phospholipase A2 / LPA acyltransferase: APUU_21402A; cytosolic phospholipase A2: APUU_51149S.
* 1-Acyl-sn-glycero-3-phosphoethanolamine => sn-Glycero-3-phosphoethanolamine. 1-Acyl-sn-glycero-3-phosphoethanolamine + H2O <=> Fatty acid + sn-Glycero-3-phosphoethanolamine (R03416, EC 3.1.1.5). Catalysed by lysophospholipid hydrolase: NTE1.
* sn-Glycero-3-phosphoethanolamine => Ethanolamine + sn-Glycerol 3-phosphate. sn-Glycero-3-phosphoethanolamine + H2O <=> Ethanolamine + sn-Glycerol 3-phosphate (R01470, EC 3.1.4.46). Catalysed by glycerophosphoryl diester phosphodiesterase: APUU_11565S; glycerophosphodiester phosphodiesterase: GDE1.
* 1-Acyl-sn-glycero-3-phosphoethanolamine => Phosphatidylethanolamine. Phosphatidylethanolamine + CoA <=> 1-Acyl-sn-glycero-3-phosphoethanolamine + Acyl-CoA (R04480, EC 2.3.1.23). Catalysed by lysophospholipid acyltransferase: ALE1.
* 2-Acyl-sn-glycero-3-phosphoethanolamine => sn-Glycero-3-phosphoethanolamine. 2-Acyl-sn-glycero-3-phosphoethanolamine + H2O <=> Fatty acid + sn-Glycero-3-phosphoethanolamine (R03417, EC 3.1.1.5). Catalysed by lysophospholipid hydrolase: NTE1.
* CDP-diacylglycerol => Phosphatidylglycerophosphate. CDP-diacylglycerol + sn-Glycerol 3-phosphate <=> CMP + Phosphatidylglycerophosphate (R01801, EC 2.7.8.5). Catalysed by CDP-diacylglycerol---glycerol-3-phosphate 3-phosphatidyltransferase: PGS1 (APUU_20580S).
* Phosphatidylglycerophosphate => Phosphatidylglycerol. Phosphatidylglycerophosphate + H2O <=> Phosphatidylglycerol + Orthophosphate (R02029, EC 3.1.3.27). Catalysed by phosphatidylglycerophosphatase: APUU_21040A.
* Phosphatidylglycerol => 1,2-Diacyl-sn-glycerol + 1,2-Diacyl-sn-glycerol. Phosphatidylglycerol + H2O <=> 1,2-Diacyl-sn-glycerol + sn-Glycerol 3-phosphate (R02027, EC 3.1.4.3). Catalysed by phospholipase C: APUU_61019S.
* CDP-diacylglycerol + Phosphatidylglycerol => Cardiolipin. Phosphatidylglycerol + CDP-diacylglycerol <=> Cardiolipin + CMP (R02030, EC 2.7.8.41). Catalysed by cardiolipin synthase (CMP-forming): APUU_10700A.
* CDP-diacylglycerol => 1-Phosphatidyl-D-myo-inositol. CDP-diacylglycerol + myo-Inositol <=> CMP + 1-Phosphatidyl-D-myo-inositol (R01802, EC 2.7.8.11). Catalysed by CDP-diacylglycerol--inositol 3-phosphatidyltransferase: PIS1_1 (APUU_41235A), PIS1_3 (APUU_50888S).
* 1-Acylglycerophosphoinositol => 1-Phosphatidyl-D-myo-inositol. Acyl-CoA + 1-Acylglycerophosphoinositol <=> CoA + 1-Phosphatidyl-D-myo-inositol (R09034, EC 2.3.1.-). Catalysed by lysophospholipid acyltransferase: ALE1.
* 1-Acyl-sn-glycero-3-phosphoserine => Phosphatidylserine. Acyl-CoA + 1-Acyl-sn-glycero-3-phosphoserine <=> CoA + Phosphatidylserine (R09035, EC 2.3.1.-). Catalysed by lysophospholipid acyltransferase: ALE1.
* 1-Acyl-sn-glycero-3-phosphoglycerol => Phosphatidylglycerol. Acyl-CoA + 1-Acyl-sn-glycero-3-phosphoglycerol <=> CoA + Phosphatidylglycerol (R09036, EC 2.3.1.-). Catalysed by lysophospholipid acyltransferase: ALE1.

## Other genes on the map
* PLB1_1 (APUU_21447S): lysophospholipase 1 [K13333; EC 3.1.1.5]
* PLB1_2 (APUU_61328A): lysophospholipase 1 [K13333; EC 3.1.1.5]
* APUU_80466S: uncharacterized protein [K13333; EC 3.1.1.5]

## Modules complete in this genome
* Phosphatidylcholine (PC) biosynthesis, PE => PC (M00091)
* Phosphatidylethanolamine (PE) biosynthesis, ethanolamine => PE (M00092)
* Phosphatidylethanolamine (PE) biosynthesis, PA => PS => PE (M00093)
